# Solute transport > carrier-mediated transport > APC superfamily > borate transporter (BOR)

Organism: Lolium perenne
Source: MapMan bin assignment (PLAZA 5.0)

Genes assigned to this bin (4):
- V3.Lp_chr1_0G4728
- V3.Lp_chr2_0G21002
- V3.Lp_chr3_0G1680
- V3.Lp_chr5_0G4028

Identifier: 24.2.3.6
Parent bin: Solute transport > carrier-mediated transport > APC superfamily
